Organism: Leucobacter chromiiresistens. Proteins placed by automatic annotation (unreviewed entries).

Sub-pathway: FMN from riboflavin (ATP route)
Step 1 of 1: riboflavin kinase (EC 2.7.1.26); FAD synthase (EC 2.7.7.2). Genes: NS354_10800 (A0A147EEW1)
  riboflavin + ATP = FMN + ADP + H(+) [RHEA:14357]
  FMN + ATP + H(+) = FAD + diphosphate [RHEA:17237]

Pathway: FMN biosynthesis (cofactor biosynthesis) in Leucobacter chromiiresistens.
